# Biosynthesis of various antibiotics - Stackebrandtia nassauensis
KEGG pathway sna00998
Organism: Stackebrandtia nassauensis (Prokaryotes > Bacteria > Actinomycetota > Stackebrandtia)
Derived from the reference map by orthology, which does not show that the pathway is active here.
Class: Metabolism > Biosynthesis of other secondary metabolites

[Reactions]
Anthraniloyl-CoA => 2-Methylquinolin-4-ol. Anthraniloyl-CoA + 2 Malonyl-CoA <=> 2-Methylquinolin-4-ol + 3 CO2 + 3 CoA (R12049, EC 2.3.1.-). Catalysed by acyl carrier protein: Snas_4810, Snas_2524.
Phosphoenolpyruvate <=> 3-Phosphonopyruvate (R00661, EC 5.4.2.9). Catalysed by phosphoenolpyruvate phosphomutase / 2-hydroxyethylphosphonate cytidylyltransferase: Snas_5665.
3-Phosphonopyruvate => Phosphonoacetaldehyde. 3-Phosphonopyruvate <=> Phosphonoacetaldehyde + CO2 (R04053, EC 4.1.1.82). Catalysed by phosphonopyruvate decarboxylase: Snas_5664.
2-Hydroxyethylphosphonate => Cytidine 5'-{[hydroxy(2-hydroxyethyl)phosphonoyl]phosphate}. 2-Hydroxyethylphosphonate + CTP <=> Cytidine 5'-{[hydroxy(2-hydroxyethyl)phosphonoyl]phosphate} + Diphosphate (R12498, EC 2.7.7.104). Catalysed by phosphoenolpyruvate phosphomutase / 2-hydroxyethylphosphonate cytidylyltransferase: Snas_5665.
